A KEGG organism pathway
Organism: Microbacterium paludicola (Prokaryotes > Bacteria > Actinomycetota > Microbacterium)
The steps and any description are KEGG's general ones. This genome's genes are matched to them by orthology.

[Reactions]
* Benzyl alcohol => Benzaldehyde. Benzyl alcohol + NAD+ <=> Benzaldehyde + NADH + H+ (R01763, EC 1.1.1.90). Catalysed by aryl-alcohol dehydrogenase: BO218_15825.
* 3-Cresol => 2,3-Dihydroxytoluene. 3-Cresol + Oxygen + NADPH + H+ <=> 2,3-Dihydroxytoluene + NADP+ + H2O (R03566, EC 1.14.13.7). Catalysed by phenol 2-monooxygenase (NADPH): BO218_07705.

The pathway described above: Toluene degradation - Microbacterium paludicola
KEGG pathway mpal00623
Class: Metabolism > Xenobiotics biodegradation and metabolism
